Protein modification > targeting peptide maturation > mitochondrion > IMP inner mitochondrial membrane signal peptidase heterodimer
Utricularia gibba, MapMan bin assignment (PLAZA 5.0)

Identifier: 18.11.2.1
Parent bin: Protein modification > targeting peptide maturation > mitochondrion
Child terms with annotated genes: Protein modification > targeting peptide maturation > mitochondrion > IMP inner mitochondrial membrane signal peptidase heterodimer > component IMP1 (2); Protein modification > targeting peptide maturation > mitochondrion > IMP inner mitochondrial membrane signal peptidase heterodimer > component IMP2 (1)

Protein modification > targeting peptide maturation > mitochondrion > IMP inner mitochondrial membrane signal peptidase heterodimer > component IMP1 (2):
- unitig_62.g23291
- unitig_8.g3551

Protein modification > targeting peptide maturation > mitochondrion > IMP inner mitochondrial membrane signal peptidase heterodimer > component IMP2 (1):
- unitig_748.g7516
